L-tryptophan biosynthesis in Photobacterium indicum

Class: Amino-acid biosynthesis. Proteins placed by automatic annotation (unreviewed entries).

Sub-pathway: L-tryptophan from chorismate
Step 1 of 5: anthranilate synthase (EC 4.1.3.27). Genes: C9J47_22980 (A0A2T3L2Z3)
  chorismate + L-glutamine = anthranilate + pyruvate + L-glutamate + H(+) [RHEA:21732]
Step 2 of 5: anthranilate phosphoribosyltransferase (EC 2.4.2.18). Genes: trpD (C9J47_22990, A0A2T3L358)
  N-(5-phospho-beta-D-ribosyl)anthranilate + diphosphate = 5-phospho-alpha-D-ribose 1-diphosphate + anthranilate [RHEA:11768]
Step 4 of 5: indole-3-glycerol-phosphate synthase (EC 4.1.1.48); phosphoribosylanthranilate isomerase (EC 5.3.1.24). Genes: trpF (C9J47_22995, A0A2T3L309)
  1-(2-carboxyphenylamino)-1-deoxy-D-ribulose 5-phosphate + H(+) = (1S,2R)-1-C-(indol-3-yl)glycerol 3-phosphate + CO2 + H2O [RHEA:23476]
  N-(5-phospho-beta-D-ribosyl)anthranilate = 1-(2-carboxyphenylamino)-1-deoxy-D-ribulose 5-phosphate [RHEA:21540]
Step 5 of 5: tryptophan synthase (EC 4.2.1.20). Genes: trpA (C9J47_23005, A0A2T3L308), trpB (C9J47_23000, A0A2T3L328)
  (1S,2R)-1-C-(indol-3-yl)glycerol 3-phosphate + L-serine = D-glyceraldehyde 3-phosphate + L-tryptophan + H2O [RHEA:10532]
